DTTP biosynthesis in Chryseobacterium polytrichastri

Class: Pyrimidine metabolism. Proteins placed by automatic annotation (unreviewed entries).

Member: thymidylate synthase (EC 2.1.1.45). Genes: thyA (SAMN05444267_102718, A0A1M7E6S5)
  dUMP + (6R)-5,10-methylene-5,6,7,8-tetrahydrofolate = 7,8-dihydrofolate + dTMP [RHEA:12104]
